# Phenylalanine, tyrosine and tryptophan biosynthesis - Temnothorax americanus
KEGG pathway tame00400
Organism: Temnothorax americanus (Eukaryotes > Animals > Insects > Hymenoptera)
Derived from the reference map by orthology, which does not show that the pathway is active here.
Only part of this genome's gene assignments is listed here.
Class: Metabolism > Amino acid metabolism

Reactions
  Phenylpyruvate <=> L-Phenylalanine. L-Phenylalanine + 2-Oxoglutarate <=> Phenylpyruvate + L-Glutamate (R00694, EC 2.6.1.1, 2.6.1.5). Catalysed by tyrosine aminotransferase: Tat (143893339); aspartate aminotransferase, cytoplasmic: Got1 (143899759).
  3-(4-Hydroxyphenyl)pyruvate <=> L-Tyrosine. L-Tyrosine + 2-Oxoglutarate <=> 3-(4-Hydroxyphenyl)pyruvate + L-Glutamate (R00734, EC 2.6.1.1, 2.6.1.5). Catalysed by tyrosine aminotransferase: Tat; aspartate aminotransferase, cytoplasmic: Got1.
  L-Phenylalanine => L-Tyrosine. Tetrahydrobiopterin + L-Phenylalanine + Oxygen <=> Dihydrobiopterin + L-Tyrosine + H2O (R01795, EC 1.14.16.1). Catalysed by phenylalanine-4-hydroxylase: Hn (143902811).
